Lysine metabolism in Flavobacterium psychrophilum JIP02 86
Subsystem of EMBL GEMs Flavobacterium psychrophilum JIP02 86, a genome-scale metabolic model of Flavobacterium psychrophilum JIP02 86. It holds 16 reactions and 7 genes.
The model file names no subsystems; reactions are grouped by the subsystem or pathway that their identifiers have in BiGG, VMH, KEGG or MetaCyc, so a group may be only a fragment of its pathway.

1. Lysine oxygenase (LYSMO), EC 1.13.12.2
   L-Lysine + O2 => CO2 + H+ + H2O + 5-Aminopentanamide  (cytosol)
   Genes: YP_001296123.1

2. APENTAMAH, EC 3.5.1.30
   H2O + 5-Aminopentanamide => 5-Aminopentanoate + Ammonia  (cytosol)

3. 5-aminopentanoate:2-oxoglutarate aminotransferase (APTNAT), EC 2.6.1.48
   2-Oxoglutarate + 5-Aminopentanoate <=> L-Glutamate + 5-Oxopentanoate  (cytosol)

4. 2 aminoadipate transaminase (AATA), EC 2.6.1.39
   L-Glutamate + 2 Oxoadipate <=> 2-Oxoglutarate + L 2 Aminoadipate  (cytosol)

5. D Lysine2 oxoglutarate aminotransferase (DLYSOXGAT)
   2-Oxoglutarate + D-Lysine <=> D-Glutamate + 6-Amino-2-oxohexanoate  (cytosol)

6. PPD2CSPp spontaneous cyclization reaction (AOXHEXCYCL)
   6-Amino-2-oxohexanoate <=> H2O + Delta1-Piperideine-2-carboxylate  (cytosol)

7. L PipecolateNADP 2 oxidoreductase (1PPDCRc), EC 1.5.1.21
   H+ + NADPH + Delta1-Piperideine-2-carboxylate => NADP+ + L-Pipecolate  (cytosol)

8. L Pipecolateoxygen 1 6 oxidoreductase (LPCOXc), EC 1.5.3.7
   O2 + L-Pipecolate => H+ + Hydrogen peroxide + 2,3,4,5-Tetrahydropyridine-2-carboxylate  (cytosol)

9. AAPSAS (AADSACYCL), EC 1.2.1.31, 1.4.1.18
   H+ + H2O + 2,3,4,5-Tetrahydropyridine-2-carboxylate <=> L 2 Aminoadipate 6 semialdehyde  (cytosol)

10. L-aminoadipate-semialdehyde dehydrogenase (NADH) (AASAD3), EC 1.2.1.31
   H2O + NAD+ + L 2 Aminoadipate 6 semialdehyde => 2 H+ + NADH + L 2 Aminoadipate  (cytosol)
   Genes: YP_001297181.1

11. Glutarate-semialdehyde:NAD+ oxidoreductase (OXPTNDH), EC 1.2.1.20
   H2O + NAD+ + 5-Oxopentanoate => 2 H+ + NADH + Glutarate  (cytosol)
   Genes: YP_001295210.1

12. Glutaryl-CoA synthetase (GLCOAS), EC 6.2.1.6
   ATP + CoA + Glutarate => ADP + Phosphate + Glutaryl-CoA  (cytosol)
   Genes: YP_001295879.1

13. Glutaryl-CoA dehydrogenase (citosol) (GLUTCOADHc), EC 1.3.99.7
   FAD + H+ + Glutaryl-CoA => Crotonoyl-CoA + CO2 + FADH2  (cytosol)
   Genes: YP_001295278.1

14. Lysine racemase (LYSRC), EC 5.1.1.9
   L-Lysine <=> D-Lysine  (cytosol)

15. 2 Oxoadipatelipoamde 2 oxidoreductase decarboxylating and acceptor succinylating (OXOADLR), EC 1.2.4.2
   H+ + 2 Oxoadipate + Lipoamide => CO2 + S-Glutaryldihydrolipoamide  (cytosol)
   Genes: YP_001297264.1

16. Glutaryl CoAdihydrolipoamide S succinyltransferase (GLCOASYNT), EC 2.3.1.61
   CoA + S-Glutaryldihydrolipoamide => Dihydrolipoamide + Glutaryl-CoA  (cytosol)
   Genes: YP_001297263.1